One subsystem of EMBL GEMs Paraburkholderia rhizoxinica HKI 454, a genome-scale metabolic model of Paraburkholderia rhizoxinica HKI 454: 121 reactions and 110 genes.
The model file names no subsystems; reactions are grouped by the subsystem or pathway that their identifiers have in BiGG, VMH, KEGG or MetaCyc, so a group may be only a fragment of its pathway.

1. 4-amino-4-deoxychorismate synthase, EC 2.6.1.85
   Chorismate + L-Glutamine => 4-amino-4-deoxychorismate + L-Glutamate  (cytosol)
   Genes: WP_013434205.1

2. 4-aminobenzoate synthase, EC 4.1.3.38
   4-amino-4-deoxychorismate => 4-Aminobenzoate + H+ + Pyruvate  (cytosol)
   Genes: WP_013434205.1 or WP_041753554.1

3. Dihydropteroate synthase, EC 2.5.1.15
   4-Aminobenzoate + 6-hydroxymethyl-dihydropterin pyrophosphate => Dihydropteroate + Diphosphate  (cytosol)
   Genes: WP_041753192.1

4. Dihydrofolate synthase, EC 6.3.2.17
   ATP + Dihydropteroate + L-Glutamate => ADP + 7,8-Dihydrofolate + H+ + Phosphate  (cytosol)
   Genes: WP_041753706.1

5. Dihydrofolate reductase, EC 1.5.1.3
   7,8-Dihydrofolate + H+ + Nicotinamide adenine dinucleotide phosphate - reduced <=> Nicotinamide adenine dinucleotide phosphate + 5,6,7,8-Tetrahydrofolate  (cytosol)
   Genes: WP_041753151.1

6. 1-deoxy-D-xylulose 5-phosphate synthase, EC 2.2.1.7
   Glyceraldehyde 3-phosphate + H+ + Pyruvate => CO2 + 1-deoxy-D-xylulose 5-phosphate  (cytosol)
   Genes: WP_041753241.1

7. 1-deoxy-D-xylulose reductoisomerase, EC 1.1.1.267
   1-deoxy-D-xylulose 5-phosphate + H+ + Nicotinamide adenine dinucleotide phosphate - reduced => 2-C-methyl-D-erythritol 4-phosphate + Nicotinamide adenine dinucleotide phosphate  (cytosol)
   Genes: WP_041753488.1

8. 2-C-methyl-D-erythritol 4-phosphate cytidylyltransferase, EC 2.7.7.60
   2-C-methyl-D-erythritol 4-phosphate + CTP + H+ => 4-(cytidine 5'-diphospho)-2-C-methyl-D-erythritol + Diphosphate  (cytosol)
   Genes: WP_013435448.1

9. 4-(cytidine 5'-diphospho)-2-C-methyl-D-erythritol kinase, EC 2.7.1.148
   4-(cytidine 5'-diphospho)-2-C-methyl-D-erythritol + ATP => 2-phospho-4-(cytidine 5'-diphospho)-2-C-methyl-D-erythritol + ADP + H+  (cytosol)
   Genes: WP_013436361.1

10. 2-C-methyl-D-erythritol 2,4-cyclodiphosphate synthase, EC 4.6.1.12
   2-phospho-4-(cytidine 5'-diphospho)-2-C-methyl-D-erythritol => 2-C-methyl-D-erythritol 2,4-cyclodiphosphate + CMP  (cytosol)
   Genes: WP_013435447.1

11. 2C-methyl-D-erythritol 2,4 cyclodiphosphate dehydratase
   2-C-methyl-D-erythritol 2,4-cyclodiphosphate + Nicotinamide adenine dinucleotide - reduced => 1-hydroxy-2-methyl-2-(E)-butenyl 4-diphosphate + H2O + Nicotinamide adenine dinucleotide  (cytosol)
   Genes: WP_013435100.1

12. 1-hydroxy-2-methyl-2-(E)-butenyl 4-diphosphate reductase (dmpp), EC 1.17.1.2
   H+ + 1-hydroxy-2-methyl-2-(E)-butenyl 4-diphosphate + Nicotinamide adenine dinucleotide - reduced => Dimethylallyl diphosphate + H2O + Nicotinamide adenine dinucleotide  (cytosol)
   Genes: WP_013434324.1 or WP_041754083.1 or WP_041754873.1

13. Dimethylallyltranstransferase, EC 2.5.1.1
   Dimethylallyl diphosphate + Isopentenyl diphosphate => Geranyl diphosphate + Diphosphate  (cytosol)
   Genes: WP_013434735.1

14. Geranyltranstransferase, EC 2.5.1.10
   Geranyl diphosphate + Isopentenyl diphosphate => Farnesyl diphosphate + Diphosphate  (cytosol)
   Genes: WP_013434735.1 or WP_041755045.1

15. Heme O synthase, EC 2.5.1.-
   Farnesyl diphosphate + H2O + Protoheme => Heme O + Diphosphate  (cytosol)
   Genes: WP_041753874.1

16. Octaprenyl pyrophosphate synthase, EC 2.5.1.90
   Farnesyl diphosphate + 5 Isopentenyl diphosphate => All-trans-Octaprenyl diphosphate + 5 Diphosphate  (cytosol)
   Genes: WP_083813491.1

17. 1,4-dihydroxy-2-naphthoate octaprenyltransferase
   1,4-Dihydroxy-2-naphthoate + All-trans-Octaprenyl diphosphate => 2-Demethylmenaquinone 8 + CO2 + H+ + Diphosphate  (cytosol)

18. S-adenosylmethione:2-demethylmenaquinone methyltransferase
   2-Demethylmenaquinone 8 + S-Adenosyl-L-methionine => S-Adenosyl-L-homocysteine + H+ + Menaquinone 8  (cytosol)
   Genes: WP_041754501.1

19. Hydroxybenzoate octaprenyltransferase, EC 2.5.1.39
   4-Hydroxybenzoate + All-trans-Octaprenyl diphosphate => 3-Octaprenyl-4-hydroxybenzoate + Diphosphate  (cytosol)
   Genes: WP_013434182.1

20. Octaprenyl-hydroxybenzoate decarboxylase, EC 4.1.1.98
   3-Octaprenyl-4-hydroxybenzoate + H+ => 2-Octaprenylphenol + CO2  (cytosol)
   Genes: WP_013434907.1 or WP_041753770.1 or (WP_013434907.1 and WP_041753770.1)

21. 2-Octaprenylphenol hydroxylase
   2-Octaprenylphenol + 0.5 O2 => 2-Octaprenyl-6-hydroxyphenol  (cytosol)
   Genes: WP_013436311.1

22. Undecaprenyl diphosphate synthase, EC 2.5.1, 2.5.1.31, 2.5.1.
   Farnesyl diphosphate + 8 Isopentenyl diphosphate => 8 Diphosphate + Undecaprenyl diphosphate  (cytosol)
   Genes: WP_041753486.1

23. 1-hydroxy-2-methyl-2-(E)-butenyl 4-diphosphate reductase (ipdp), EC 1.17.1.2
   H+ + 1-hydroxy-2-methyl-2-(E)-butenyl 4-diphosphate + Nicotinamide adenine dinucleotide - reduced => H2O + Isopentenyl diphosphate + Nicotinamide adenine dinucleotide  (cytosol)
   Genes: WP_013434324.1 or WP_041754083.1 or WP_041754873.1

24. Thiazole phosphate synthesis
   ATP + L-Cysteine + 1-deoxy-D-xylulose 5-phosphate + L-Tyrosine => 4-Methyl-5-(2-phosphoethyl)-thiazole + L-Alanine + AMP + CO2 + H+ + H2O + Diphosphate + 4-Hydroxy-benzyl alcohol  (cytosol)
   Genes: WP_041754008.1 or WP_049786446.1

25. Thiamine-phosphate diphosphorylase, EC 2.5.1.3
   2-Methyl-4-amino-5-hydroxymethylpyrimidine diphosphate + 4-Methyl-5-(2-phosphoethyl)-thiazole + H+ => Diphosphate + Thiamin monophosphate  (cytosol)
   Genes: WP_013434847.1

26. Thiamine-phosphate kinase, EC 2.7.4.16
   ATP + Thiamin monophosphate => ADP + Thiamine diphosphate  (cytosol)
   Genes: WP_041754008.1

27. Thiamin pyrophosphatase, EC 3.6.1.15
   H2O + Thiamine diphosphate => H+ + Phosphate + Thiamin monophosphate  (cytosol)
   Genes: WP_041754014.1

28. Alanine transaminase
   L-Alanine + Pyridoxal 5'-phosphate => Pyridoxamine 5'-phosphate + Pyruvate  (cytosol)
   Genes: WP_013435781.1

29. Hypothetical enyme, EC 3.1.3.74
   H2O + Pyridoxamine 5'-phosphate => Phosphate + Pyridoxamine  (cytosol)

30. Pyridoxamine 5'-phosphate oxidase, EC 1.4.3.5
   H2O + O2 + Pyridoxamine 5'-phosphate => Hydrogen peroxide + Ammonium + Pyridoxal 5'-phosphate  (cytosol)
   Genes: WP_013435420.1 or WP_041754110.1

31. D-alanine transaminase
   D-Alanine + Pyridoxal 5'-phosphate => Pyridoxamine 5'-phosphate + Pyruvate  (cytosol)
   Genes: WP_013435781.1

32. Pyridoxal 5-phosphate phosphatase, EC 3.1.3.74
   H2O + Pyridoxal 5'-phosphate => Phosphate + Pyridoxal  (cytosol)
   Genes: WP_083813413.1

33. Pyridoxal kinase, EC 2.7.1.35
   ATP + Pyridoxal => ADP + H+ + Pyridoxal 5'-phosphate  (cytosol)

34. Gamma-glutamylcysteine synthetase, EC 6.3.2.2
   ATP + L-Cysteine + L-Glutamate => ADP + Gamma-L-Glutamyl-L-cysteine + H+ + Phosphate  (cytosol)
   Genes: WP_013433848.1

35. Glutathione synthetase, EC 6.3.2.3
   ATP + Gamma-L-Glutamyl-L-cysteine + Glycine => ADP + Reduced glutathione + H+ + Phosphate  (cytosol)
   Genes: WP_013436415.1

36. Glutathione oxidoreductase, EC 1.8.1.7
   Oxidized glutathione + H+ + Nicotinamide adenine dinucleotide phosphate - reduced <=> 2 Reduced glutathione + Nicotinamide adenine dinucleotide phosphate  (cytosol)

37. Glutamyl-tRNA synthetase, EC 6.1.1.24
   ATP + L-Glutamate + TRNA (Glu) => AMP + L-Glutamyl-tRNA(Glu) + Diphosphate  (cytosol)
   Genes: WP_013435962.1

38. Glutamyl-tRNA reductase, EC 1.2.1.70
   L-Glutamyl-tRNA(Glu) + H+ + Nicotinamide adenine dinucleotide phosphate - reduced => L-Glutamate 1-semialdehyde + Nicotinamide adenine dinucleotide phosphate + TRNA (Glu)  (cytosol)
   Genes: WP_041753318.1

39. Glutamate-1-semialdehyde aminotransferase, EC 5.4.3.8
   L-Glutamate 1-semialdehyde <=> 5-Amino-4-oxopentanoate  (cytosol)
   Genes: WP_041754437.1

40. Porphobilinogen synthase, EC 4.2.1.24
   2 5-Amino-4-oxopentanoate => H+ + 2 H2O + Porphobilinogen  (cytosol)
   Genes: WP_013434816.1

41. Hydroxymethylbilane synthase, EC 4.3.1.8
   H2O + 4 Porphobilinogen => Hydroxymethylbilane + 4 Ammonium  (cytosol)
   Genes: WP_049786438.1

42. Uroporphyrinogen-III synthase, EC 4.2.1.75
   Hydroxymethylbilane => H2O + Uroporphyrinogen III  (cytosol)

43. Uroporphyrinogen methyltransferase, EC 2.1.1.107
   2 S-Adenosyl-L-methionine + Uroporphyrinogen III => 2 S-Adenosyl-L-homocysteine + Dihydrosirohydrochlorin + H+  (cytosol)
   Genes: WP_049786439.1 or WP_083813420.1

44. Sirohydrochlorin dehydrogenase (NAD), EC 1.3.1.76
   Dihydrosirohydrochlorin + Nicotinamide adenine dinucleotide => H+ + Nicotinamide adenine dinucleotide - reduced + Sirohydrochlorin  (cytosol)
   Genes: WP_083813420.1

45. Sirohydrochlorin ferrochelatase, EC 4.99.1.4
   Fe2+ + Sirohydrochlorin => 3 H+ + Siroheme  (cytosol)
   Genes: WP_083813420.1

46. Uroporphyrinogen decarboxylase (uroporphyrinogen III), EC 4.1.1.37
   4 H+ + Uroporphyrinogen III => 4 CO2 + Coproporphyrinogen III  (cytosol)
   Genes: WP_083813407.1

47. Coproporphyrinogen oxidase (O2 required), EC 1.3.3.3
   Coproporphyrinogen III + 2 H+ + O2 => 2 CO2 + 2 H2O + Protoporphyrinogen IX  (cytosol)
   Genes: WP_013435941.1

48. Protoporphyrinogen oxidase (aerobic), EC 1.3.3.4
   1.5 O2 + Protoporphyrinogen IX => 3 H2O + Protoporphyrin  (cytosol)
   Genes: WP_013434156.1 or WP_041753315.1

49. Ferrochelatase, EC 4.99.1.1
   Fe2+ + Protoporphyrin => 2 H+ + Protoheme  (cytosol)
   Genes: WP_041753034.1

50. Oxygen Independent coproporphyrinogen-III oxidase, EC 1.3.99.22
   2 S-Adenosyl-L-methionine + Coproporphyrinogen III => 2 CO2 + 2 5'-Deoxyadenosine + 2 L-Methionine + Protoporphyrinogen IX  (cytosol)
   Genes: WP_013434411.1 or WP_041754558.1

51. 5'-deoxyadenosine nuclosidase
   5'-Deoxyadenosine + H2O => 5'-deoxyribose + Adenine  (cytosol)
   Genes: WP_013429004.1

52. 4-amino-2-methyl-5-phosphomethylpyrimidine synthetase
   5-amino-1-(5-phospho-D-ribosyl)imidazole + H2O + Nicotinamide adenine dinucleotide => 4-Amino-2-methyl-5-phosphomethylpyrimidine + 2 Formate + 3 H+ + Nicotinamide adenine dinucleotide - reduced  (cytosol)
   Genes: WP_013428652.1

53. Phosphomethylpyrimidine kinase, EC 2.7.4.7
   4-Amino-2-methyl-5-phosphomethylpyrimidine + ATP => 2-Methyl-4-amino-5-hydroxymethylpyrimidine diphosphate + ADP  (cytosol)
   Genes: WP_013436119.1 or WP_041754760.1

54. 2-Methyl-4-amino-5-hydroxymethylpyrimidine diphosphatase
   2-Methyl-4-amino-5-hydroxymethylpyrimidine diphosphate + H2O => 4-Amino-2-methyl-5-phosphomethylpyrimidine + H+ + Phosphate  (cytosol)
   Genes: WP_041754014.1

55. Aspartate 1-decarboxylase, EC 4.1.1.15
   L-Aspartate + H+ => Beta-Alanine + CO2  (cytosol)
   Genes: WP_041753098.1

56. Pantothenate synthase, EC 6.3.2.1
   Beta-Alanine + ATP + (R)-Pantoate => AMP + H+ + (R)-Pantothenate + Diphosphate  (cytosol)
   Genes: WP_013434367.1

57. Pantothenate kinase, EC 2.7.1.33
   ATP + (R)-Pantothenate => D-4'-Phosphopantothenate + ADP + H+  (cytosol)
   Genes: WP_013436441.1

58. Phosphopantothenate-cysteine ligase, EC 6.3.2.5
   D-4'-Phosphopantothenate + CTP + L-Cysteine => N-((R)-4-Phosphopantothenoyl)-L-cysteine + CMP + H+ + Diphosphate  (cytosol)
   Genes: WP_041753078.1

59. Phosphopantothenoylcysteine decarboxylase, EC 4.1.1.36
   N-((R)-4-Phosphopantothenoyl)-L-cysteine + H+ => CO2 + Pantetheine 4'-phosphate  (cytosol)
   Genes: WP_041753078.1

60. Pantetheine-phosphate adenylyltransferase, EC 2.7.7.3
   ATP + H+ + Pantetheine 4'-phosphate => Dephospho-CoA + Diphosphate  (cytosol)
   Genes: WP_041753866.1

61. Dephospho-CoA kinase, EC 2.7.1.24
   ATP + Dephospho-CoA => ADP + Coenzyme A + H+  (cytosol)
   Genes: WP_041752992.1

62. L-aspartate oxidase, EC 1.4.3.16
   L-Aspartate + O2 => H+ + Hydrogen peroxide + Iminoaspartate  (cytosol)
   Genes: WP_041753082.1

63. Quinolinate synthase, EC 2.5.1.72
   Dihydroxyacetone phosphate + Iminoaspartate => 2 H2O + Phosphate + Quinolinate  (cytosol)
   Genes: WP_041753079.1

64. Nicotinate-nucleotide diphosphorylase (carboxylating), EC 2.4.2.19
   2 H+ + 5-Phospho-alpha-D-ribose 1-diphosphate + Quinolinate => CO2 + Nicotinate D-ribonucleotide + Diphosphate  (cytosol)
   Genes: WP_041753080.1

65. Biotin synthase (ala-L producing)
   L-Cysteine + Dethiobiotin => L-Alanine + Biotin + 2 H+  (cytosol)
   Genes: WP_013435327.1

66. Biotin synthase, EC 2.8.1.6
   Dethiobiotin + 2 Sulfur <=> Biotin + Hydrogen sulfide  (cytosol)

67. Biotin synthase, EC 2.8.1.6
   S-Adenosyl-L-methionine + Dethiobiotin + Sulfur => Biotin + 5'-Deoxyadenosine + H+ + L-Methionine  (cytosol)
   Genes: WP_013435327.1

68. Chorismate pyruvate lyase, EC 4.1.3.40
   Chorismate => 4-Hydroxybenzoate + Pyruvate  (cytosol)
   Genes: WP_013436003.1

69. Cyclic pyranopterin monophosphate synthase, EC 4.1.99.18
   GTP + H2O => Cyclic pyranopterin monophosphate + Diphosphate  (cytosol)
   Genes: WP_041754092.1 and WP_041754463.1

70. Molybdopterin synthase
   Cyclic pyranopterin monophosphate + Cu2+ + 2 MoaD Protein with thiocarboxylate => 5 H+ + 2 MoaD Protein with carboxylate + Molybdopterin  (cytosol)
   Genes: WP_013435160.1 and WP_013435161.1

71. Molybdopterin synthase sulfurylase
   ATP + H+ + MoaD Protein with carboxylate => MoaD Protein with bound AMP + Diphosphate  (cytosol)
   Genes: WP_013434630.1 or WP_041753881.1

72. MoaD sulfuration (nadh, assumed)
   IscS with bound sulfur + MoaD Protein with bound AMP + Nicotinamide adenine dinucleotide - reduced => AMP + IscS sulfur acceptor protein + MoaD Protein with thiocarboxylate + Nicotinamide adenine dinucleotide  (cytosol)
   Genes: WP_013435160.1 and WP_013435722.1

73. ISC Cysteine desulfuration
   L-Cysteine + IscS sulfur acceptor protein => L-Alanine + IscS with bound sulfur  (cytosol)
   Genes: WP_013435722.1

74. ISC [2Fe-2S] regeneration
   [2Fe-1S] desulfurated iron-sulfur cluster + IscS with bound sulfur + IscU scaffold protein => 4 H+ + IscS sulfur acceptor protein + IscU with bound [2Fe-2S] cluster  (cytosol)
   Genes: WP_013435721.1 and WP_013435722.1

75. ISC [2Fe-2S] Synthesis II
   Flavin adenine dinucleotide reduced + 2 Fe2+ + 2 IscS with bound sulfur + IscU with bound [2Fe-2S] cluster => Flavin adenine dinucleotide oxidized + 6 H+ + 2 IscS sulfur acceptor protein + IscU with two bound [2Fe-2S] clusters  (cytosol)
   Genes: WP_013435721.1 and WP_013435722.1 and WP_041753273.1

76. ISC [4Fe-4S] Reduction
   Flavin adenine dinucleotide reduced + 2 H+ + IscU with two bound [2Fe-2S] clusters => Flavin adenine dinucleotide oxidized + IscU with bound [4Fe-4S] cluster  (cytosol)
   Genes: WP_013435721.1

77. ISC [4Fe-4S] Transfer
   4 H+ + IscU with bound [4Fe-4S] cluster => [4Fe-4S] iron-sulfur cluster + IscU scaffold protein  (cytosol)
   Genes: WP_013435720.1 and WP_013435721.1

78. Lipoate synthase
   [4Fe-4S] iron-sulfur cluster + 2 S-Adenosyl-L-methionine + H+ + Nicotinamide adenine dinucleotide + Octanoate (protein bound) => [2Fe-2S] iron-sulfur cluster + 2 5'-Deoxyadenosine + 2 Fe2+ + Lipoate (protein bound) + 2 L-Methionine + Nicotinamide adenine dinucleotide - reduced  (cytosol)
   Genes: WP_041754532.1

79. Biotin synthase
   [2Fe-2S] iron-sulfur cluster + S-Adenosyl-L-methionine + Dethiobiotin => [2Fe-1S] desulfurated iron-sulfur cluster + Biotin + 5'-Deoxyadenosine + H+ + L-Methionine  (cytosol)
   Genes: WP_013435327.1

80. ISC [2Fe-2S] Transfer
   4 H+ + IscU with bound [2Fe-2S] cluster => [2Fe-2S] iron-sulfur cluster + IscU scaffold protein  (cytosol)
   Genes: WP_013435720.1 and WP_013435721.1

81. Molybdopterin adenylyltransferase, EC 2.7.7.75
   ATP + H+ + Molybdopterin => Adenylated molybdopterin + Diphosphate  (cytosol)
   Genes: WP_041753146.1

82. Bis-molybdenum cofactor synthase
   Molybdenum cofactor + Adenylated molybdopterin => AMP + Bis-molybdenum cofactor + Cu2+  (cytosol)
   Genes: WP_041753164.1

83. Bis-molybdopterin guanine dinucleotide synthase (single GDP)
   Bis-molybdenum cofactor + GTP + H+ => Bis-molybdopterin mono-guanine dinucleotide + Diphosphate  (cytosol)
   Genes: WP_013434525.1 or WP_083813471.1

84. Bis-molybdopterin guanine dinucleotide synthase
   Bis-molybdopterin mono-guanine dinucleotide + GTP + H+ => Bis-molybdopterin guanine dinucleotide + Diphosphate  (cytosol)
   Genes: WP_013434525.1 or WP_083813471.1

85. Molybdenum cofactor synthase
   2 H+ + Molybdate + Adenylated molybdopterin => AMP + Cu2+ + H2O + Molybdenum cofactor  (cytosol)
   Genes: WP_041753164.1

86. 3,4-Dihydroxy-2-butanone-4-phosphate synthase, EC 4.1.99.12
   D-Ribulose 5-phosphate => 3,4-dihydroxy-2-butanone 4-phosphate + Formate + H+  (cytosol)
   Genes: WP_041753720.1 or WP_041753768.1 or WP_083813467.1

87. Riboflavin synthase, EC 2.5.1.78
   4-(1-D-Ribitylamino)-5-aminouracil + 3,4-dihydroxy-2-butanone 4-phosphate => 6,7-Dimethyl-8-(1-D-ribityl)lumazine + 2 H2O + Phosphate  (cytosol)
   Genes: WP_041753769.1

88. Riboflavin synthase, EC 2.5.1.9
   2 6,7-Dimethyl-8-(1-D-ribityl)lumazine => 4-(1-D-Ribitylamino)-5-aminouracil + Riboflavin  (cytosol)
   Genes: WP_013436048.1

89. Riboflavin kinase, EC 2.7.1.26
   ATP + Riboflavin => ADP + FMN + H+  (cytosol)
   Genes: WP_083813493.1

90. FMN adenylyltransferase, EC 2.7.7.2
   ATP + FMN + H+ => Flavin adenine dinucleotide oxidized + Diphosphate  (cytosol)
   Genes: WP_083813493.1

91. FMN reductase, EC 1.5.1.42
   FMN + H+ + Nicotinamide adenine dinucleotide - reduced => Reduced FMN + Nicotinamide adenine dinucleotide  (cytosol)
   Genes: WP_041754276.1

92. 2 3 dihydroxybenzoylserine hydrolase
   2,3-dihydroxybenzoylserine + H2O => 2,3-Dihydroxybenzoate + H+ + L-Serine  (cytosol)

93. 2,3-dihydroxybenzoate adenylate synthase, EC 2.7.7.58
   2,3-Dihydroxybenzoate + ATP => (2,3-Dihydroxybenzoyl)adenylate + Diphosphate  (cytosol)

94. Enterochelin synthase
   3 (2,3-Dihydroxybenzoyl)adenylate + 3 L-seryl-AMP => 6 AMP + Enterochelin + 9 H+  (cytosol)

95. (L-seryl)adenylate synthase
   ATP + H+ + L-Serine <=> Diphosphate + L-seryl-AMP  (cytosol)
   Genes: WP_013428717.1 or WP_013428901.1

96. GDP diphosphokinase, EC 2.7.6.5
   ATP + GDP => AMP + H+ + Guanosine 3',5'-bis(diphosphate)  (cytosol)
   Genes: WP_013434418.1 or WP_013434975.1

97. Guanosine-3',5'-bis(diphosphate) 3'-diphosphatase, EC 3.1.7.2
   H2O + Guanosine 3',5'-bis(diphosphate) => GDP + Diphosphate  (cytosol)
   Genes: WP_013434418.1

98. GTP cyclohydrolase I, EC 3.5.4.16
   GTP + H2O => 2-Amino-4-hydroxy-6-(erythro-1,2,3-trihydroxypropyl)dihydropteridine triphosphate + Formate + H+  (cytosol)
   Genes: WP_041753243.1

99. Dihydroneopterin triphosphate pyrophosphatase, EC 3.6.1.67
   2-Amino-4-hydroxy-6-(erythro-1,2,3-trihydroxypropyl)dihydropteridine triphosphate + H2O => Dihydroneopterin monophosphate + H+ + Diphosphate  (cytosol)
   Genes: WP_013435299.1 or WP_041752996.1 or WP_041753255.1 or WP_041753851.1 or WP_083813415.1

100. Dihydroneopterin monophosphate dephosphorylase, EC 3.6.1.-
   Dihydroneopterin monophosphate + H2O => Dihydroneopterin + Phosphate  (cytosol)
   Genes: WP_013435299.1 or WP_041752996.1 or WP_041753255.1

101. Dihydroneopterin aldolase reversible, EC 4.1.2.25
   Dihydroneopterin <=> 6-hydroxymethyl dihydropterin + Glycolaldehyde  (cytosol)
   Genes: WP_041752966.1

102. 6-hydroxymethyl-dihydropterin pyrophosphokinase, EC 2.7.6.3
   6-hydroxymethyl dihydropterin + ATP => 6-hydroxymethyl-dihydropterin pyrophosphate + AMP + H+  (cytosol)
   Genes: WP_041754030.1

103. GTP cyclohydrolase II (25drapp), EC 3.5.4.25
   GTP + 3 H2O => 2,5-Diamino-6-(ribosylamino)-4-(3H)-pyrimidinone 5'-phosphate + Formate + 2 H+ + Diphosphate  (cytosol)
   Genes: WP_013428490.1 or WP_041753720.1 or WP_041753768.1

104. Diaminohydroxyphosphoribosylaminopryrimidine deaminase (25drapp), EC 3.5.4.26
   2,5-Diamino-6-(ribosylamino)-4-(3H)-pyrimidinone 5'-phosphate + H+ + H2O => 5-Amino-6-(5'-phosphoribosylamino)uracil + Ammonium  (cytosol)
   Genes: WP_013436047.1

105. 5-amino-6-(5-phosphoribosylamino)uracil reductase, EC 1.1.1.193
   5-Amino-6-(5'-phosphoribosylamino)uracil + H+ + Nicotinamide adenine dinucleotide phosphate - reduced => 5-Amino-6-(5'-phosphoribitylamino)uracil + Nicotinamide adenine dinucleotide phosphate  (cytosol)
   Genes: WP_013436047.1

106. Pyrimidine phosphatase, EC 3.1.3.-
   5-Amino-6-(5'-phosphoribitylamino)uracil + H2O => 4-(1-D-Ribitylamino)-5-aminouracil + Phosphate  (cytosol)

107. GTP diphosphokinase, EC 2.7.6.5
   ATP + GTP => AMP + Guanosine 3'-diphosphate 5'-triphosphate + H+  (cytosol)
   Genes: WP_013434975.1

108. Guanosine 3'-diphosphate 5'-triphosphate 3'-diphosphatase, EC 3.1.7.2
   Guanosine 3'-diphosphate 5'-triphosphate + H2O => GTP + Diphosphate  (cytosol)
   Genes: WP_013434418.1

109. Guanosine-5'-triphosphate,3'-diphosphate diphosphatase, EC 3.6.1.40
   Guanosine 3'-diphosphate 5'-triphosphate + H2O => H+ + Phosphate + Guanosine 3',5'-bis(diphosphate)  (cytosol)
   Genes: WP_013434621.1

110. Hydroxymethylpyrimidine kinase (ATP), EC 2.7.1.49
   4-Amino-5-hydroxymethyl-2-methylpyrimidine + ATP => 4-Amino-2-methyl-5-phosphomethylpyrimidine + ADP + H+  (cytosol)
   Genes: WP_013436119.1 or WP_041754760.1

111. Lipoyl(octanoyl) transferase
   H+ + Octanoyl-ACP (n-C8:0ACP) => Acyl carrier protein + Octanoate (protein bound)  (cytosol)

112. 3-methyl-2-oxobutanoate hydroxymethyltransferase, EC 2.1.2.11
   3-Methyl-2-oxobutanoate + H2O + 5,10-Methylenetetrahydrofolate => 2-Dehydropantoate + 5,6,7,8-Tetrahydrofolate  (cytosol)
   Genes: WP_013434206.1

113. 2-dehydropantoate 2-reductase, EC 1.1.1.169
   2-Dehydropantoate + H+ + Nicotinamide adenine dinucleotide phosphate - reduced => Nicotinamide adenine dinucleotide phosphate + (R)-Pantoate  (cytosol)
   Genes: WP_041753374.1

114. NAD diphosphatase, EC 3.6.1.9
   H2O + Nicotinamide adenine dinucleotide => AMP + 2 H+ + NMN  (cytosol)
   Genes: WP_013435245.1 or WP_013435583.1

115. Nicotinamide-nucleotide adenylyltransferase, EC 2.7.7.18
   ATP + H+ + NMN => Nicotinamide adenine dinucleotide + Diphosphate  (cytosol)
   Genes: WP_013435942.1

116. NAD kinase, EC 2.7.1.23
   ATP + Nicotinamide adenine dinucleotide => ADP + H+ + Nicotinamide adenine dinucleotide phosphate  (cytosol)
   Genes: WP_041753033.1

117. NAD synthase (nh3), EC 6.3.1.5
   ATP + Deamino-NAD+ + Ammonium => AMP + H+ + Nicotinamide adenine dinucleotide + Diphosphate  (cytosol)
   Genes: WP_013434164.1 or WP_013434390.1

118. Naphthoate synthase, EC 4.1.3.36
   O-Succinylbenzoyl-CoA => Coenzyme A + 1,4-Dihydroxy-2-naphthoate  (cytosol)
   Genes: WP_013428934.1

119. Pyridoxine kinase, EC 2.7.1.35
   ATP + Pyridoxine => ADP + H+ + Pyridoxine 5'-phosphate  (cytosol)

120. Pyridoxine 5'-phosphate oxidase, EC 1.4.3.5
   O2 + Pyridoxine 5'-phosphate => Hydrogen peroxide + Pyridoxal 5'-phosphate  (cytosol)
   Genes: WP_013435420.1 or WP_041754110.1

121. Ribosylnicotinamide kinase, EC 2.7.1.22
   ATP + N Ribosylnicotinamide C11H15N2O5 => ADP + H+ + NMN  (cytosol)
   Genes: WP_013436333.1

Genes: WP_041754014.1, WP_013429004.1, WP_013434205.1, WP_041753554.1, WP_013435781.1, WP_041754501.1, WP_013428652.1, WP_013436047.1, WP_041753098.1, WP_041753082.1, WP_041753164.1, WP_013434525.1, WP_083813471.1, WP_013435327.1, WP_013436361.1, WP_013436003.1, WP_041754092.1, WP_041754463.1, WP_013435941.1, WP_013434411.1, WP_041754558.1, WP_041753720.1, WP_041753768.1, WP_083813467.1, WP_041753151.1, WP_041753706.1, WP_041752966.1, WP_041753192.1, WP_013434735.1, WP_013434324.1, WP_041754083.1, WP_041754873.1, WP_013435299.1, WP_041752996.1, WP_041753255.1, WP_041753851.1, WP_083813415.1, WP_041752992.1, WP_041753374.1, WP_041753488.1, WP_041753241.1, WP_041753034.1, WP_083813493.1, WP_041754276.1, WP_041754437.1, WP_013434418.1, WP_013434975.1, WP_013433848.1, WP_041753318.1, WP_013435962.1, WP_041755045.1, WP_013436415.1, WP_041753243.1, WP_013428490.1, WP_013434621.1, WP_013434182.1, WP_041753874.1, WP_049786438.1, WP_013436119.1, WP_041754760.1, WP_041754030.1, WP_013435721.1, WP_013435722.1, WP_041753273.1, WP_013435720.1, WP_041754532.1, WP_013435100.1, WP_013435447.1, WP_013435448.1, WP_013435160.1, WP_013434206.1, WP_041753146.1, WP_013435161.1, WP_013434630.1, WP_041753881.1, WP_013435245.1, WP_013435583.1, WP_041753033.1, WP_013434164.1, WP_013434390.1, WP_013435942.1, WP_041753080.1, WP_013428934.1, WP_083813491.1, WP_013434907.1, WP_041753770.1, WP_013436311.1, WP_013434367.1, WP_013435420.1, WP_041754110.1, WP_013436441.1, WP_013434816.1, WP_041753078.1, WP_013434156.1, WP_041753315.1, WP_041753866.1, WP_083813413.1, WP_041753079.1, WP_041753769.1, WP_013436048.1, WP_013436333.1, WP_013428717.1, WP_013428901.1, WP_083813420.1, WP_041754008.1, WP_049786446.1, WP_013434847.1, WP_041753486.1, WP_049786439.1, WP_083813407.1

Subsystem: Cofactor and Prosthetic Group Biosynthesis